Organism: Actinophytocola xanthii. Proteins placed by automatic annotation (unreviewed entries).

Sub-pathway: spermidine from putrescine
Step 1 of 1: spermidine synthase (EC 2.5.1.16). Genes: speE (BU204_04825, A0A1Q8CWS5)
  S-adenosyl 3-(methylsulfanyl)propylamine + putrescine = S-methyl-5'-thioadenosine + spermidine + H(+) [RHEA:12721]

Pathway: spermidine biosynthesis (amine and polyamine biosynthesis) in Actinophytocola xanthii.
